A KEGG organism pathway
Organism: Thermoanaerobacter wiegelii (Prokaryotes > Bacteria > Clostridia > Thermoanaerobacter)
Genes are placed on KEGG's reference pathway by orthology. The organism may not use every step.

[Genes]
Thewi_1169: single-stranded-DNA-specific exonuclease RecJ [K07462; EC 3.1.-.-]
Thewi_2703: single-strand binding protein [K03111]
Thewi_0004: DNA replication and repair protein recF [K03629]
Thewi_1061: DNA repair protein recO [K03584]
Thewi_0061: Recombination protein recR [K06187]
Thewi_1331: Protein recA [K03553]
Thewi_1956: Protein recA [K03553]
Thewi_1155: Holliday junction ATP-dependent DNA helicase ruvA [K03550]
Thewi_1156: Holliday junction ATP-dependent DNA helicase ruvB [K03551; EC 5.6.2.4]
Thewi_1154: Crossover junction endodeoxyribonuclease ruvC [K01159; EC 3.1.21.10]
Thewi_1445: ATP-dependent DNA helicase RecG [K03655; EC 5.6.2.4]
Thewi_0558: helicase, RecD/TraA family [K03581; EC 3.1.11.5]
Thewi_1789: DNA polymerase III, alpha subunit [K02337; EC 2.7.7.7]
Thewi_1354: DNA polymerase III polC-type [K03763; EC 2.7.7.7]
Thewi_0002: DNA polymerase III, beta subunit [K02338; EC 2.7.7.7]
Thewi_0059: DNA polymerase III, subunits gamma and tau [K02343; EC 2.7.7.7]
Thewi_1031: DNA polymerase III, delta subunit [K02340; EC 2.7.7.7]
Thewi_0106: DNA polymerase III, delta prime subunit [K02341; EC 2.7.7.7]
Thewi_1461: primosomal protein N' [K04066; EC 5.6.2.4]

This pathway is Homologous recombination - Thermoanaerobacter wiegelii.
KEGG pathway twi03440
Class: Genetic Information Processing > Replication and repair

Homologous recombination (HR) is essential for the accurate repair of DNA double-strand breaks (DSBs), potentially lethal lesions. HR takes place in the late S-G2 phase of the cell cycle and involves the generation of a single-stranded region of DNA, followed by strand invasion, formation of a Holliday junction, DNA synthesis using the intact strand as a template, branch migration and resolution. It is investigated that RecA/Rad51 family proteins play a central role. The breast cancer susceptibility protein Brca2 and the RecQ helicase BLM (Bloom syndrome mutated) are tumor suppressors that maintain genome integrity, at least in part, through HR.
